L-arginine degradation via AST pathway in Halovibrio variabilis

Class: Amino-acid degradation. Proteins placed by automatic annotation (unreviewed entries).

Sub-pathway: L-glutamate and succinate from L-arginine
Step 2 of 5: N-succinylarginine dihydrolase (EC 3.5.3.23). Genes: astB (HVA01_08530, A0A511UKS6)
  N(2)-succinyl-L-arginine + 2 H2O + 2 H(+) = N(2)-succinyl-L-ornithine + 2 NH4(+) + CO2 [RHEA:19533]
Step 4 of 5: succinylglutamate-semialdehyde dehydrogenase (EC 1.2.1.71). Genes: astD (HVA01_08540, A0A511UNH0)
  N-succinyl-L-glutamate 5-semialdehyde + NAD(+) + H2O = N-succinyl-L-glutamate + NADH + 2 H(+) [RHEA:10812]
Step 5 of 5: succinylglutamate desuccinylase (EC 3.5.1.96). Genes: astE (HVA01_31870, A0A511UUA5)
  N-succinyl-L-glutamate + H2O = L-glutamate + succinate [RHEA:15169]
